Organism: Methylococcus capsulatus Bath, genome GCF_000008325.1 (Gammaproteobacteria); 5 of 11 orthologous groups of one pathway present.

- SsnA, Cytosine deaminase (COG0402; EC 3.5.4.1): MCA_RS06285 (WP_010960556.1, 438 aa)
- PyrR, Uracil phosphoribosyltransferase (COG2065; EC 2.4.2.9): MCA_RS11435 (WP_010961562.1, 170 aa)
- DeoA, Thymidine phosphorylase (COG0213; EC 2.4.2.4): MCA_RS08450 (WP_010960971.1, 516 aa)
- NrdB, Ribonucleotide reductase beta subunit (COG0208; EC 1.17.4.1): MCA_RS08040 (WP_010960896.1, 403 aa)
- NrdA, Ribonucleotide reductase alpha subunit (COG0209; EC 1.17.4.1): MCA_RS08025 (WP_010960893.1, 969 aa), MCA_RS12475 (WP_010961764.1, 1317 aa)
Not found in this genome: Cdd (COG0295), Upp (COG0035), Udk (COG0572), Tdk (COG1435), Udp (COG2820), URH1 (COG1957)

Pathway or system: Pyrimidine salvage.
